Organism: Solanum tuberosum
Source: MapMan bin assignment (PLAZA 5.0)

Genes assigned to this bin (1):
- LOC102596113 (protein PLASTID TRANSCRIPTIONALLY ACTIVE 7)

MapMan bin: RNA biosynthesis > organelle machinery > RNA polymerase activities > plastid-encoded RNA polymerase (PEP) complex > regulatory co-factor components > component TAC7
Identifier: 15.6.1.2.3.2
Parent bin: RNA biosynthesis > organelle machinery > RNA polymerase activities > plastid-encoded RNA polymerase (PEP) complex > regulatory co-factor components
